7,8-dihydroneopterin triphosphate biosynthesis in Ruegeria conchae

Class: Cofactor biosynthesis. Proteins placed by automatic annotation (unreviewed entries).

Sub-pathway: 7,8-dihydroneopterin triphosphate from GTP
Step 1 of 1: GTP cyclohydrolase I (EC 3.5.4.16). Genes: folE2 (CLV75_0182, A0A497ZX66)
  GTP + H2O = 7,8-dihydroneopterin 3'-triphosphate + formate + H(+) [RHEA:17473]
